Organism: Prochlorococcus marinus sub marinus CCMP1375 SS120, genome GCF_000007925.1 (Cyanobacteriota); 1 of 2 orthologous groups of one pathway present.

- AsnB, Asparagine synthetase B (glutamine-hydrolyzing) (COG0367; EC 6.3.5.4): PRO_RS00295 (WP_011124213.1, 654 aa)
  L-aspartate + L-glutamine + ATP + H2O = L-asparagine + L-glutamate + AMP + diphosphate + H(+)
Not found in this genome: AsnA (COG2502)

Pathway or system: Asparagine biosynthesis.
